A KEGG organism pathway
Organism: Serratia grimesii (Prokaryotes > Bacteria > Enterobacteria > Serratia)
Derived from the reference map by orthology, which does not show that the pathway is active here.
Only part of this genome's gene assignments is listed here.

Reaction sequence 1
(1) L-Glutamine => Carbamoyl phosphate. 2 ATP + L-Glutamine + HCO3- + H2O <=> 2 ADP + Orthophosphate + L-Glutamate + Carbamoyl phosphate (R00575, EC 6.3.5.5). Catalysed by carbamoyl-phosphate synthase large subunit: carB (SGBXF1_00647); carbamoyl-phosphate synthase small subunit: carA (SGBXF1_00646).
(2) Carbamoyl phosphate => N-Carbamoyl-L-aspartate. Carbamoyl phosphate + L-Aspartate <=> Orthophosphate + N-Carbamoyl-L-aspartate (R01397, EC 2.1.3.2). Catalysed by aspartate carbamoyltransferase catalytic subunit: pyrB (SGBXF1_00486); aspartate carbamoyltransferase regulatory subunit: pyrI (SGBXF1_00485).
(3) N-Carbamoyl-L-aspartate <=> (S)-Dihydroorotate. (S)-Dihydroorotate + H2O <=> N-Carbamoyl-L-aspartate (R01993, EC 3.5.2.3). Catalysed by dihydroorotase: pyrC (SGBXF1_01910), allB_2 (SGBXF1_04322).
(4) (S)-Dihydroorotate <=> Orotate. (S)-Dihydroorotate + Quinone <=> Orotate + Hydroquinone (R01868, EC 1.3.5.2). Catalysed by dihydroorotate dehydrogenase: pyrD (SGBXF1_01705).
(5) Orotate + 5-Phospho-alpha-D-ribose 1-diphosphate <=> Orotidine 5'-phosphate. Orotidine 5'-phosphate + Diphosphate <=> Orotate + 5-Phospho-alpha-D-ribose 1-diphosphate (R01870, EC 2.4.2.10). Catalysed by orotate phosphoribosyltransferase: pyrE (SGBXF1_04754).
(6) Orotidine 5'-phosphate => UMP. Orotidine 5'-phosphate <=> UMP + CO2 (R00965, EC 4.1.1.23). Catalysed by orotidine-5'-phosphate decarboxylase: pyrF (SGBXF1_02697).

Reaction sequence 2
(1) UDP => dUDP. dUDP + Thioredoxin disulfide + H2O <=> Thioredoxin + UDP (R02018, EC 1.17.4.1). Catalysed by ribonucleoside-diphosphate reductase alpha chain: nrdA (SGBXF1_03336), nrdE (SGBXF1_03831); ribonucleoside-diphosphate reductase beta chain: nrdB (SGBXF1_03337), nrdF (SGBXF1_03832).
(2) dUDP <=> dUTP. ATP + dUDP <=> ADP + dUTP (R02331, EC 2.7.4.6). Catalysed by nucleoside-diphosphate kinase: ndk (SGBXF1_03681).
(3) dUTP => dUMP. dUTP + H2O <=> dUMP + Diphosphate (R02100, EC 3.6.1.23). Catalysed by dUTP diphosphatase: dut (SGBXF1_04752).
(4) dUMP => dTMP. dUMP + 5,10-Methylenetetrahydrofolate <=> Dihydrofolate + dTMP (R02101, EC 2.1.1.45). Catalysed by thymidylate synthase: thyA (SGBXF1_03934).
(5) dTMP => dTDP. ATP + dTMP <=> ADP + dTDP (R02094, EC 2.7.4.9). Catalysed by dTMP kinase: tmk (SGBXF1_01925).
(6) dTDP <=> dTTP. ATP + dTDP <=> ADP + dTTP (R02093, EC 2.7.4.6). Catalysed by nucleoside-diphosphate kinase: ndk.

Reaction sequence 3
(1) UMP <=> UDP. ATP + UMP <=> ADP + UDP (R00158, EC 2.7.4.22). Catalysed by uridylate kinase: pyrH (SGBXF1_03898).
(2) UDP <=> UTP. ATP + UDP <=> ADP + UTP (R00156, EC 2.7.4.6). Catalysed by nucleoside-diphosphate kinase: ndk.
(3) UTP => CTP. ATP + UTP + Ammonia <=> ADP + Orthophosphate + CTP (R00571, EC 6.3.4.2). Catalysed by CTP synthase: pyrG_1 (SGBXF1_00727). Alternatively: ATP + UTP + L-Glutamine + H2O <=> ADP + Orthophosphate + CTP + L-Glutamate (R00573, EC 6.3.4.2). Catalysed by CTP synthase: pyrG_1.
(4) CTP <=> CDP. ATP + CDP <=> ADP + CTP (R00570, EC 2.7.4.6). Catalysed by nucleoside-diphosphate kinase: ndk.

Reaction sequence 4
(1) Uracil => (Z)-3-Ureidoacrylate peracid. Uracil + Reduced FMN + Oxygen <=> (Z)-3-Ureidoacrylate peracid + FMN (R09936, EC 1.14.99.46). Catalysed by pyrimidine oxygenase: rutA (SGBXF1_01754); flavin reductase: rutF_2 (SGBXF1_01749).
(2) (Z)-3-Ureidoacrylate peracid => (Z)-3-Peroxyaminoacrylate. (Z)-3-Ureidoacrylate peracid + H2O <=> (Z)-3-Peroxyaminoacrylate + Carbamate (R09947, EC 3.5.1.110). Catalysed by ureidoacrylate peracid hydrolase: rutB_1 (SGBXF1_01753).
(3) (Z)-3-Peroxyaminoacrylate <=> Aminoacrylate (R09982). Catalysed by aminoacrylate peracid reductase: rutC_1 (SGBXF1_01751).
(4) Aminoacrylate => 3-Oxopropanoate. Aminoacrylate + H2O <=> 3-Oxopropanoate + Ammonia (R09983, EC 3.5.1.-). Catalysed by aminoacrylate hydrolase: rutD (SGBXF1_01750).
(5) 3-Oxopropanoate => 3-Hydroxypropanoate. 3-Hydroxypropanoate + NADP+ <=> 3-Oxopropanoate + NADPH + H+ (R09289, EC 1.1.1.-). Catalysed by 3-hydroxy acid dehydrogenase / malonic semialdehyde reductase: ydfG (SGBXF1_02323).

Reaction sequence 5
(1) ADP => dADP. dADP + Thioredoxin disulfide + H2O <=> Thioredoxin + ADP (R02017, EC 1.17.4.1). Catalysed by ribonucleoside-diphosphate reductase alpha chain: nrdA, nrdE; ribonucleoside-diphosphate reductase beta chain: nrdB, nrdF.
(2) dADP => dATP. ATP + dADP <=> ADP + dATP (R01137, EC 2.7.4.6). Catalysed by nucleoside-diphosphate kinase: ndk.
(3) New starting compound: GDP => dGDP. dGDP + Thioredoxin disulfide + H2O <=> GDP + Thioredoxin (R02019, EC 1.17.4.1). Catalysed by ribonucleoside-diphosphate reductase alpha chain: nrdA, nrdE; ribonucleoside-diphosphate reductase beta chain: nrdB, nrdF.
(4) dGDP => dGTP. ATP + dGDP <=> ADP + dGTP (R01857, EC 2.7.4.6). Catalysed by nucleoside-diphosphate kinase: ndk.
(5) New starting compound: CDP => dCDP. dCDP + Thioredoxin disulfide + H2O <=> Thioredoxin + CDP (R02024, EC 1.17.4.1). Catalysed by ribonucleoside-diphosphate reductase alpha chain: nrdA, nrdE; ribonucleoside-diphosphate reductase beta chain: nrdB, nrdF.
(6) dCDP <=> dCTP. ATP + dCDP <=> ADP + dCTP (R02326, EC 2.7.4.6). Catalysed by nucleoside-diphosphate kinase: ndk.
(7) New starting compound: UDP => dUDP. Reaction R02018 (nrdA, nrdE, nrdB, nrdF), as in step 1 of reaction sequence 2.
(8) dUDP <=> dUTP. Reaction R02331 (ndk), as in step 2 of reaction sequence 2.

Further reactions
3-Ureidopropionate => beta-Alanine. 3-Ureidopropionate + H2O <=> beta-Alanine + CO2 + Ammonia (R00905, EC 3.5.1.6). Catalysed by beta-ureidopropionase / N-carbamoyl-L-amino-acid hydrolase: amaB_1 (SGBXF1_02111), amaB_2 (SGBXF1_02583).
(R)-3-Ureidoisobutyrate => (R)-3-Amino-2-methylpropanoate. (R)-3-Ureidoisobutyrate + H2O <=> (R)-3-Amino-2-methylpropanoate + CO2 + Ammonia (R04666, EC 3.5.1.6). Catalysed by beta-ureidopropionase / N-carbamoyl-L-amino-acid hydrolase: amaB_1, amaB_2.
Uracil => UMP. UMP + Diphosphate <=> Uracil + 5-Phospho-alpha-D-ribose 1-diphosphate (R00966, EC 2.4.2.9). Catalysed by uracil phosphoribosyltransferase: upp (SGBXF1_03601).
UMP => Uridine. UMP + H2O <=> Uridine + Orthophosphate (R00963, EC 3.1.3.5). Catalysed by 5'-nucleotidase: nagD (SGBXF1_01158); 5'/3'-nucleotidase: surE (SGBXF1_00758); 5'-nucleotidase / UDP-sugar diphosphatase: yfkN_1 (SGBXF1_01066).
Uridine => UMP. ATP + Uridine <=> ADP + UMP (R00964, EC 2.7.1.48). Catalysed by uridine kinase: udk (SGBXF1_01542).
Uracil <=> Pseudouridine 5'-phosphate. Uracil + D-Ribose 5-phosphate <=> Pseudouridine 5'-phosphate + H2O (R01055, EC 4.2.1.70). Catalysed by pseudouridylate synthase: psuG (SGBXF1_02003).
UMP => Uracil. UMP + H2O <=> Uracil + D-Ribose 5-phosphate (R12955, EC 3.2.2.10). Catalysed by pyrimidine/purine-5'-nucleotide nucleosidase: ygdH (SGBXF1_03911).
Uridine => UMP. UTP + Uridine <=> UDP + UMP (R00967). Catalysed by uridine kinase: udk.
Uridine => UMP. GTP + Uridine <=> GDP + UMP (R00968, EC 2.7.1.48). Catalysed by uridine kinase: udk.
Uridine => UMP. ITP + Uridine <=> IDP + UMP (R00970). Catalysed by uridine kinase: udk.
Uridine => Uracil. Uridine + H2O <=> Uracil + D-Ribose (R01080, EC 3.2.2.3). Catalysed by pyrimidine-specific ribonucleoside hydrolase: rihA (SGBXF1_01137); inosine/uridine nucleosidase: rihB_1 (SGBXF1_04344).
Uridine <=> Uracil. Uridine + Orthophosphate <=> Uracil + alpha-D-Ribose 1-phosphate (R01876, EC 2.4.2.2, 2.4.2.3). Catalysed by pyrimidine-nucleoside phosphorylase: pdp (SGBXF1_04142); uridine phosphorylase: udp (SGBXF1_00260).
Uridine => UMP. dGTP + Uridine <=> dGDP + UMP (R01880). Catalysed by uridine kinase: udk.
Uridine => UMP. dTTP + Uridine <=> dTDP + UMP (R02097). Catalysed by uridine kinase: udk.
Uridine => UMP. dCTP + Uridine <=> dCDP + UMP (R02327). Catalysed by uridine kinase: udk.
Uridine => UMP. dUTP + Uridine <=> dUDP + UMP (R02332). Catalysed by uridine kinase: udk.
dUMP => dUDP. ATP + dUMP <=> ADP + dUDP (R02098, EC 2.7.4.9). Catalysed by dTMP kinase: tmk.
dUMP => Deoxyuridine. dUMP + H2O <=> Deoxyuridine + Orthophosphate (R02102, EC 3.1.3.5, 3.1.3.89). Catalysed by 5'-nucleotidase: nagD; 5'/3'-nucleotidase: surE; 5'-deoxynucleotidase: yfbR_1 (SGBXF1_03376); 5'-nucleotidase / UDP-sugar diphosphatase: yfkN_1.
Deoxyuridine => dUMP. ATP + Deoxyuridine <=> ADP + dUMP (R02099, EC 2.7.1.21). Catalysed by thymidine kinase: tdk (SGBXF1_02746).
Deoxyuridine <=> Uracil. Deoxyuridine + Orthophosphate <=> Uracil + 2-Deoxy-D-ribose 1-phosphate (R02484, EC 2.4.2.2, 2.4.2.3, 2.4.2.4). Catalysed by pyrimidine-nucleoside phosphorylase: pdp; uridine phosphorylase: udp; thymidine phosphorylase: deoA (SGBXF1_00600).
dTMP => Thymidine. dTMP + H2O <=> Thymidine + Orthophosphate (R01569, EC 3.1.3.5, 3.1.3.89). Catalysed by 5'-nucleotidase: nagD; 5'/3'-nucleotidase: surE; 5'-deoxynucleotidase: yfbR_1; 5'-nucleotidase / UDP-sugar diphosphatase: yfkN_1.
Thymidine => dTMP. ATP + Thymidine <=> ADP + dTMP (R01567, EC 2.7.1.21). Catalysed by thymidine kinase: tdk.
dTMP => Thymine. dTMP + H2O <=> Thymine + 2-Deoxy-D-ribose 1-phosphate (R12956, EC 3.2.2.10). Catalysed by pyrimidine/purine-5'-nucleotide nucleosidase: ygdH.
Thymidine <=> Thymine + 2-Deoxy-D-ribose 1-phosphate. Thymidine + Orthophosphate <=> Thymine + 2-Deoxy-D-ribose 1-phosphate (R01570, EC 2.4.2.2, 2.4.2.4). Catalysed by pyrimidine-nucleoside phosphorylase: pdp; thymidine phosphorylase: deoA.
dTTP => dTMP. dTTP + H2O <=> dTMP + Diphosphate (R11323, EC 3.6.1.9, 3.6.1.-). Catalysed by nucleoside triphosphate diphosphatase: mazG (SGBXF1_00726); nucleoside triphosphate pyrophosphatase: yhdE (SGBXF1_04354).
Ureidoacrylate => Aminoacrylate + Carbamate. Ureidoacrylate + H2O <=> Aminoacrylate + Carbamate (R09980, EC 3.5.1.110). Catalysed by ureidoacrylate peracid hydrolase: rutB_1.
UTP => UMP. UTP + H2O <=> UMP + Diphosphate (R00662, EC 3.6.1.9, 3.6.1.-). Catalysed by nucleoside triphosphate diphosphatase: mazG; nucleoside triphosphate pyrophosphatase: yhdE.
UTP => dUTP. UTP + Formate <=> dUTP + CO2 + H2O (R11635, EC 1.1.98.6). Catalysed by ribonucleoside-triphosphate reductase (formate): nrdD (SGBXF1_00470).
CTP => CMP. CTP + H2O <=> CMP + Diphosphate (R00515, EC 3.6.1.65, 3.6.1.9, 3.6.1.-). Catalysed by nucleoside triphosphate diphosphatase: mazG; nucleoside triphosphate pyrophosphatase: yhdE; (d)CTP diphosphatase: nudG (SGBXF1_02761).
CMP => Cytosine. CMP + H2O <=> Cytosine + D-Ribose 5-phosphate (R00510, EC 3.2.2.10). Catalysed by pyrimidine/purine-5'-nucleotide nucleosidase: ygdH.
Cytosine => Uracil. Cytosine + H2O <=> Uracil + Ammonia (R00974, EC 3.5.4.1). Catalysed by cytosine/creatinine deaminase: codA (SGBXF1_04534).
Cytosine <=> Cytidine. Cytidine + Orthophosphate <=> Cytosine + alpha-D-Ribose 1-phosphate (R02296, EC 2.4.2.2). Catalysed by pyrimidine-nucleoside phosphorylase: pdp.
Cytidine => CMP. ATP + Cytidine <=> ADP + CMP (R00513, EC 2.7.1.48). Catalysed by uridine kinase: udk.
CMP => Cytidine. CMP + H2O <=> Cytidine + Orthophosphate (R00511, EC 3.1.3.5). Catalysed by 5'-nucleotidase: nagD; 5'/3'-nucleotidase: surE; 5'-nucleotidase / UDP-sugar diphosphatase: yfkN_1.
Cytidine => CMP. UTP + Cytidine <=> UDP + CMP (R00516). Catalysed by uridine kinase: udk.
CMP <=> CDP. ATP + CMP <=> ADP + CDP (R00512, EC 2.7.4.25). Catalysed by CMP/dCMP kinase: cmk (SGBXF1_01673).
dCTP => dCMP. dCTP + H2O <=> dCMP + Diphosphate (R01668, EC 3.6.1.65). Catalysed by (d)CTP diphosphatase: nudG.
dCMP => Deoxycytidine. dCMP + H2O <=> Deoxycytidine + Orthophosphate (R01664, EC 3.1.3.5, 3.1.3.89). Catalysed by 5'-nucleotidase: nagD; 5'/3'-nucleotidase: surE; 5'-deoxynucleotidase: yfbR_1; 5'-nucleotidase / UDP-sugar diphosphatase: yfkN_1.
dCMP <=> dCDP. ATP + dCMP <=> ADP + dCDP (R01665, EC 2.7.4.25). Catalysed by CMP/dCMP kinase: cmk.
2'-Deoxy-5-hydroxymethylcytidine-5'-diphosphate => 2'-Deoxy-5-hydroxymethylcytidine-5'-triphosphate. 2'-Deoxy-5-hydroxymethylcytidine-5'-diphosphate + ATP <=> 2'-Deoxy-5-hydroxymethylcytidine-5'-triphosphate + ADP (R00139, EC 2.7.4.6). Catalysed by nucleoside-diphosphate kinase: ndk.
Deoxycytidine => Deoxyuridine. Deoxycytidine + H2O <=> Deoxyuridine + Ammonia (R02485, EC 3.5.4.5). Catalysed by cytidine deaminase: cdd (SGBXF1_01534).
dCTP => dUTP. dCTP + H2O <=> dUTP + Ammonia (R02325, EC 3.5.4.13). Catalysed by dCTP deaminase: dcd (SGBXF1_01543).
Cytidine => CMP. GTP + Cytidine <=> GDP + CMP (R00517, EC 2.7.1.48). Catalysed by uridine kinase: udk.
Cytidine => CMP. dATP + Cytidine <=> dADP + CMP (R01548). Catalysed by uridine kinase: udk.
Cytidine => Uridine. Cytidine + H2O <=> Uridine + Ammonia (R01878, EC 3.5.4.5). Catalysed by cytidine deaminase: cdd.
Cytidine => CMP. dGTP + Cytidine <=> dGDP + CMP (R02091). Catalysed by uridine kinase: udk.
Cytidine => Cytosine. Cytidine + H2O <=> Cytosine + D-Ribose (R02137, EC 3.2.2.8). Catalysed by pyrimidine-specific ribonucleoside hydrolase: rihA.
Cytidine => CMP. dCTP + Cytidine <=> dCDP + CMP (R02371). Catalysed by uridine kinase: udk.
Cytidine => CMP. dUTP + Cytidine <=> dUDP + CMP (R02372). Catalysed by uridine kinase: udk.
CTP => dCTP. CTP + Formate <=> dCTP + CO2 + H2O (R11636, EC 1.1.98.6). Catalysed by ribonucleoside-triphosphate reductase (formate): nrdD.
5-Methylcytosine => Thymine. 5-Methylcytosine + H2O <=> Thymine + Ammonia (R01411, EC 3.5.4.1). Catalysed by cytosine/creatinine deaminase: codA.
Pseudouridine => Pseudouridine 5'-phosphate. ATP + Pseudouridine <=> ADP + Pseudouridine 5'-phosphate (R03315, EC 2.7.1.83). Catalysed by pseudouridine kinase: psuK (SGBXF1_02002).
2',3'-Cyclic UMP => 3'-UMP. 2',3'-Cyclic UMP + H2O <=> 3'-UMP (R03538, EC 3.1.4.16). Catalysed by 2',3'-cyclic-nucleotide 2'-phosphodiesterase / 3'-nucleotidase: cpdB_1 (SGBXF1_00395), cpdB_2 (SGBXF1_04143), yfkN_2 (SGBXF1_04635).
3'-UMP => Uridine. 3'-UMP + H2O <=> Uridine + Orthophosphate (R01877, EC 3.1.3.6). Catalysed by 2',3'-cyclic-nucleotide 2'-phosphodiesterase / 3'-nucleotidase: cpdB_1, cpdB_2, yfkN_2; 5'/3'-nucleotidase: surE.
2',3'-Cyclic CMP => 3'-CMP. 2',3'-Cyclic CMP + H2O <=> 3'-CMP (R03929, EC 3.1.4.16). Catalysed by 2',3'-cyclic-nucleotide 2'-phosphodiesterase / 3'-nucleotidase: cpdB_1, cpdB_2, yfkN_2.
3'-CMP => Cytidine. 3'-CMP + H2O <=> Cytidine + Orthophosphate (R02370, EC 3.1.3.6). Catalysed by 2',3'-cyclic-nucleotide 2'-phosphodiesterase / 3'-nucleotidase: cpdB_1, cpdB_2, yfkN_2; 5'/3'-nucleotidase: surE.

Name of this pathway: Pyrimidine metabolism - Serratia grimesii
KEGG pathway sgri00240
Class: Metabolism > Nucleotide metabolism

Modules complete in this genome
De novo pyrimidine biosynthesis, glutamine (+ PRPP) => UMP (M00051)
Pyrimidine ribonucleotide biosynthesis, UMP => UDP/UTP,CDP/CTP (M00052)
Deoxyribonucleotide biosynthesis, ADP/GDP/CDP/UDP => dATP/dGTP/dCTP/dUTP (M00053)
Pyrimidine deoxyribonucleotide biosynthesis, UDP => dTTP (M00938)
Pyrimidine degradation, uracil => 3-hydroxypropanoate (M00939)
